Selenocysteinyl-tRNA(Sec) biosynthesis in Fukomys damarensis

Class: Aminoacyl-tRNA biosynthesis. Proteins placed by automatic annotation (unreviewed entries).

Sub-pathway: L-seryl-tRNA(Sec) from L-serine and tRNA(Sec)
Step 1 of 1: serine--tRNA ligase (EC 6.1.1.11). Genes: H920_08993 (A0A091DH76)
  tRNA(Ser) + L-serine + ATP = L-seryl-tRNA(Ser) + AMP + diphosphate + H(+) [RHEA:12292]
  tRNA(Sec) + L-serine + ATP = L-seryl-tRNA(Sec) + AMP + diphosphate + H(+) [RHEA:42580]
Step 1 of 1: serine--tRNA ligase (EC 6.1.1.11). Genes: H920_15763 (A0A091DJ60)
  tRNA(Sec) + L-serine + ATP = L-seryl-tRNA(Sec) + AMP + diphosphate + H(+) [RHEA:42580]
  tRNA(Ser) + L-serine + ATP = L-seryl-tRNA(Ser) + AMP + diphosphate + H(+) [RHEA:12292]

Sub-pathway: selenocysteinyl-tRNA(Sec) from L-seryl-tRNA(Sec) (archaeal/eukaryal route)
Step 2 of 2: O-phospho-L-seryl-tRNA(Sec):L-selenocysteinyl-tRNA synthase (EC 2.9.1.2). Genes: H920_17777 (A0A091DDG8)
  O-phospho-L-seryl-tRNA(Sec) + selenophosphate + H2O = L-selenocysteinyl-tRNA(Sec) + 2 phosphate [RHEA:25041]

Not placed at a step:
Other members. Genes: H920_18363 (A0A091DBT0)
